# Carbohydrate metabolism > plastidial glycolysis > ATP-dependent phosphofructokinase

Organism: Ceratophyllum demersum
Source: MapMan bin assignment (PLAZA 5.0)

Genes assigned to this bin (2):
- CDE09G1266
- CDE02G3788

Identifier: 3.12.1
Parent bin: Carbohydrate metabolism > plastidial glycolysis
